One subsystem of pAo_draft (panAsp-GEM), a genome-scale metabolic model of Aspergillus oryzae: 21 reactions and 36 genes.

1. Phosphoenolpyruvate carboxykinase (ATP), EC 4.1.1.49
   ATP + oxaloacetate → ADP + CO2 + phosphoenolpyruvate  (cytoplasm)
   Genes: AO090003000174

2. Enolase, EC 4.2.1.11
   2-phospho-D-glycerate ⇌ H2O + phosphoenolpyruvate  (cytoplasm)
   Genes: AO090003000055

3. Pyruvate kinase, EC 2.7.1.40
   ADP + phosphoenolpyruvate → ATP + pyruvate  (cytoplasm)
   Genes: AO090005001556

4. NADP-dependent alcohol dehydrogenase, EC 1.1.1.2
   ethanol + NADP(+) ⇌ acetaldehyde + NADPH  (cytoplasm)
   Genes: AO090023000460;AO090005001358;AO090010000668 or AO090003000750;AO090003000751;AO090003000749

5. NAD-dependent alcohol dehydrogenase, EC 1.1.1.1
   ethanol + NAD(+) ⇌ acetaldehyde + NADH  (cytoplasm)
   Genes: cluster_12114 or AO090009000634 or AO090003001408;AO090003001407 or AO090038000108 or AO090012000375;AO090005000125

6. NAD-dependent alcohol dehydrogenase, EC 1.1.1.1
   ethanol + NAD(+) ⇌ acetaldehyde + NADH  (mitochondrion)
   Genes: cluster_12114 or AO090009000634 or AO090003001408;AO090003001407 or AO090038000108 or AO090012000375;AO090005000125

7. Pyruvate dehydrogenase complex, EC 1.2.4.1, 2.3.1.12, 1.8.1.4
   CoA + NAD(+) + pyruvate → acetyl-CoA + CO2 + NADH  (mitochondrion)
   Genes: AO090012000948;AO090003000290 and AO090005000436 and AO090005001450 and AO090011000486 and AO090012000948;AO090003000290 and AO090124000079

8. Hexokinase, EC 2.7.1.1
   ATP + alpha-D-glucose → ADP + alpha-D-glucose 6-phosphate  (cytoplasm)
   Genes: AO090005000002;AO090005000003 or AO090001000710;AO090001000709 or AO090003001508;AO090102000262 or AO090012000259 or AO090005000083

9. Glucose-6-phosphatase, EC 3.1.3.9
   alpha-D-glucose 6-phosphate + H2O → alpha-D-glucose + phosphate  (cytoplasm)
   Genes: AO090113000120

10. Glucose-6-phosphate isomerase, EC 5.3.1.9
   alpha-D-glucose 6-phosphate ⇌ beta-D-fructofuranose 6-phosphate  (cytoplasm)
   Genes: AO090011000659

11. Glucose-6-phosphate isomerase, EC 5.3.1.9
   beta-D-glucose 6-phosphate ⇌ beta-D-fructofuranose 6-phosphate  (cytoplasm)
   Genes: AO090011000659

12. Phosphofructokinase, EC 2.7.1.11
   ATP + beta-D-fructofuranose 6-phosphate → ADP + beta-D-fructofuranose 1,6-bisphosphate  (cytoplasm)
   Genes: AO090003001390;AO090010000444

13. Fructose-bisphosphate aldolase, EC 4.1.2.13
   beta-D-fructofuranose 1,6-bisphosphate ⇌ D-glyceraldehyde 3-phosphate + glycerone phosphate  (cytoplasm)
   Genes: AO090010000514 or cluster_14447 or AO090003000725

14. Triosephosphate isomerase, EC 5.3.1.1
   glycerone phosphate ⇌ D-glyceraldehyde 3-phosphate  (cytoplasm)
   Genes: AO090026000543 or AO090120000493

15. Glyceraldehyde-3-phosphate dehydrogenase, EC 1.2.1.12
   NAD(+) + phosphate + D-glyceraldehyde 3-phosphate ⇌ 3-phospho-D-glyceroyl phosphate + NADH  (cytoplasm)
   Genes: AO090011000413;AO090003001322;AO090011000414 or AO090020000264;AO090020000265

16. Phosphoglycerate kinase, EC 2.7.2.3
   3-phospho-D-glyceroyl phosphate + ADP ⇌ 3-phospho-D-glycerate + ATP  (cytoplasm)
   Genes: AO090038000395

17. Phosphoglycerate mutase, EC 5.4.2.1
   3-phospho-D-glycerate ⇌ 2-phospho-D-glycerate  (cytoplasm)
   Genes: AO090120000145 or AO090005001300 or AO090011000152;AO090010000393;AO090011000153

18. Fructose-1,6-bisphosphatase, EC 3.1.3.11
   beta-D-fructofuranose 1,6-bisphosphate + H2O → beta-D-fructofuranose 6-phosphate + phosphate  (cytoplasm)
   Genes: AO090003001089

19. Glucose-6-phosphate isomerase, EC 5.3.1.9
   alpha-D-glucose 6-phosphate ⇌ beta-D-glucose 6-phosphate  (cytoplasm)
   Genes: AO090011000659

20. Glucose-6-phosphatase, EC 3.1.3.9
   beta-D-glucose 6-phosphate + H2O → beta-D-glucose + phosphate  (cytoplasm)
   Genes: AO090113000120

21. Glucokinase, EC 2.7.1.2
   ATP + beta-D-glucose → ADP + beta-D-glucose 6-phosphate  (cytoplasm)
   Genes: AO090120000109

Subsystem: Glycolysis/gluconeogenesis